NADH dehydrogenase in Maioricimonas rarisocia Mal4

Genome GCF_007747795.1 (Planctomycetota); 13 of 15 orthologous groups present.

- NuoB, NADH:ubiquinone oxidoreductase 20 kD subunit (chain B) or related Fe-S oxidoreductase (COG0377; EC 7.1.1.2): Mal4_RS27990 (WP_145372784.1, 183 aa)
- NuoD, NADH:ubiquinone oxidoreductase 49 kD subunit (chain D) (COG0649; EC 7.1.1.2): Mal4_RS23795 (WP_145371827.1, 412 aa)
- NuoK, NADH:ubiquinone oxidoreductase subunit 11 or 4L (chain K) (COG0713; EC 7.1.1.2): Mal4_RS10715 (WP_145369182.1, 104 aa)
- NuoA, NADH:ubiquinone oxidoreductase subunit 3 (chain A) (COG0838; EC 7.1.1.2): Mal4_RS23785 (WP_145371825.1, 190 aa)
- NuoJ, NADH:ubiquinone oxidoreductase subunit 6 (chain J) (COG0839; EC 7.1.1.2): Mal4_RS10720 (WP_145369184.1, 203 aa)
- NuoC, NADH:ubiquinone oxidoreductase 27 kD subunit (chain C) (COG0852; EC 7.1.1.2): Mal4_RS23790 (WP_145371826.1, 177 aa)
- NuoH, NADH:ubiquinone oxidoreductase subunit 1 (chain H) (COG1005; EC 7.1.1.2): Mal4_RS10725 (WP_145369186.1, 409 aa)
- NuoN, NADH:ubiquinone oxidoreductase subunit 2 (chain N) (COG1007; EC 7.1.1.2): Mal4_RS10700 (WP_145369177.1, 563 aa)
- NuoM, NADH:ubiquinone oxidoreductase subunit 4 (chain M) (COG1008; EC 7.1.1.2): Mal4_RS08950 (WP_145368439.1, 506 aa), Mal4_RS10705 (WP_145369178.1, 526 aa)
- NuoL, Membrane H+-translocase/NADH:ubiquinone oxidoreductase subunit 5 (chain L)/Multisubunit Na+/H+ antiporter, MnhA subunit (COG1009; EC 7.1.1.2): Mal4_RS01265 (WP_145366692.1, 807 aa), Mal4_RS08955 (WP_145368441.1, 463 aa), Mal4_RS10710 (WP_145369180.1, 826 aa)
- NuoI, Formate hydrogenlyase subunit 6/NADH:ubiquinone oxidoreductase 23 kD subunit (chain I) (COG1143; EC 7.1.1.2): Mal4_RS22065 (WP_145371315.1, 206 aa), Mal4_RS23775 (WP_145371823.1, 183 aa), Mal4_RS26200 (WP_145372270.1, 1198 aa)
- NuoF, NADH:ubiquinone oxidoreductase, NADH-binding 51 kD subunit (chain F) (COG1894; EC 7.1.1.2): Mal4_RS00390 (WP_261343069.1, 551 aa)
- NuoE, NADH:ubiquinone oxidoreductase 24 kD subunit (chain E) (COG1905; EC 7.1.1.2): Mal4_RS00390 (WP_261343069.1, 551 aa)
Not found in this genome: NuoG (COG1034), NDUFA12 (COG3761)
